EMBL GEMs Micavibrio aeruginosavorus ARL 13: Glycolysis / Gluconeogenesis
Organism: Micavibrio aeruginosavorus ARL 13
18 reactions and 21 genes.
The model file names no subsystems; reactions are grouped by the subsystem or pathway that their identifiers have in BiGG, VMH, KEGG or MetaCyc, so a group may be only a fragment of its pathway.

1. Alcohol dehydrogenase (ethanol, NADP) (ALCD2y), EC 1.1.1.1, 1.1.1.184, 1.1.1.2
   Ethanol + Nicotinamide adenine dinucleotide phosphate <-> Acetaldehyde + H+ + Nicotinamide adenine dinucleotide phosphate - reduced  (cytosol)
   Genes: WP_014103722.1

2. Enolase (ENO), EC 4.2.1.11
   D-Glycerate 2-phosphate <-> H2O + Phosphoenolpyruvate  (cytosol)
   Genes: WP_014102853.1

3. Pyruvate kinase (PYK), EC 2.7.1.40
   ADP + H+ + Phosphoenolpyruvate -> ATP + Pyruvate  (cytosol)
   Genes: WP_014103886.1 or WP_041794088.1

4. L-lactate dehydrogenase (LDH_L), EC 1.1.1.27
   L-Lactate + Nicotinamide adenine dinucleotide <-> H+ + Nicotinamide adenine dinucleotide - reduced + Pyruvate  (cytosol)

5. Phosphoenolpyruvate synthase (PPS), EC 2.7.9.2
   ATP + H2O + Pyruvate -> AMP + 2 H+ + Phosphoenolpyruvate + Phosphate  (cytosol)
   Genes: WP_014102565.1

6. Glucose 6 phosphate isomerase (G6PI3), EC 5.3.1.9
   Beta D glucose 6 phosphate <-> D-Fructose 6-phosphate  (cytosol)
   Genes: WP_014103626.1

7. Phosphofructokinase (PFK), EC 2.7.1.11
   ATP + D-Fructose 6-phosphate -> ADP + D-Fructose 1,6-bisphosphate + H+  (cytosol)
   Genes: WP_014102523.1

8. Fructose-bisphosphate aldolase (FBA), EC 4.1.2.13
   D-Fructose 1,6-bisphosphate <-> Dihydroxyacetone phosphate + Glyceraldehyde 3-phosphate  (cytosol)
   Genes: WP_014102707.1

9. Triose-phosphate isomerase (TPI), EC 5.3.1.1
   Dihydroxyacetone phosphate <-> Glyceraldehyde 3-phosphate  (cytosol)
   Genes: WP_014102860.1 or WP_014103037.1

10. Glyceraldehyde-3-phosphate dehydrogenase (GAPD), EC 1.2.1.59
   Glyceraldehyde 3-phosphate + Nicotinamide adenine dinucleotide + Phosphate <-> 3-Phospho-D-glyceroyl phosphate + H+ + Nicotinamide adenine dinucleotide - reduced  (cytosol)
   Genes: WP_014102711.1

11. Phosphoglycerate kinase (PGK), EC 2.7.2.3
   3-Phospho-D-glycerate + ATP <-> 3-Phospho-D-glyceroyl phosphate + ADP  (cytosol)
   Genes: WP_014103037.1

12. Fructose-bisphosphatase (FBP), EC 3.1.3.11
   D-Fructose 1,6-bisphosphate + H2O -> D-Fructose 6-phosphate + Phosphate  (cytosol)
   Genes: WP_014102590.1 or WP_014102820.1

13. Glucose-6-phosphate isomerase (PGI), EC 5.3.1.9
   D-Glucose 6-phosphate <-> D-Fructose 6-phosphate  (cytosol)
   Genes: WP_014103626.1

14. Hexokinase (D-glucose:ATP) (HEX1), EC 2.7.1.2
   ATP + D-Glucose -> ADP + D-Glucose 6-phosphate + H+  (cytosol)
   Genes: WP_014102162.1 or WP_014103710.1

15. Phosphoglycerate mutase (PGM), EC 5.4.2.12
   D-Glycerate 2-phosphate <-> 3-Phospho-D-glycerate  (cytosol)
   Genes: WP_014102293.1 or WP_014102656.1 or WP_014102835.1 or WP_014103046.1 or WP_014103138.1

16. Glycogen phosphorylase (GLCP)
   Glycogen + Phosphate -> D-Glucose 1-phosphate  (cytosol)

17. Glucose-1-phosphate adenylyltransferase (GLGC), EC 2.7.7.27
   ATP + D-Glucose 1-phosphate + H+ -> ADPglucose + Diphosphate  (cytosol)
   Genes: WP_014102272.1

18. Glycogen synthase (ADPGlc) (GLCS1), EC 2.4.1.21
   ADPglucose -> ADP + Glycogen + H+  (cytosol)

Genes: WP_014103722.1, WP_014102853.1, WP_014102707.1, WP_014102590.1, WP_014102820.1, WP_014103626.1, WP_014102711.1, WP_014102272.1, WP_014102162.1, WP_014103710.1, WP_014102523.1, WP_014103037.1, WP_014102293.1, WP_014102656.1, WP_014102835.1, WP_014103046.1, WP_014103138.1, WP_014102565.1, WP_014103886.1, WP_041794088.1, WP_014102860.1